Complex: Predicted complex CDC25B-FBXW11-MYO10-NUDC and others
Organism: Homo sapiens
Complex Portal accession: CPX-26231

Components:
1. CDC25B (M-phase inducer phosphatase 2, UniProt P30305)
2. RASSF3 (Ras association domain-containing protein 3, UniProt Q86WH2)
3. TUBGCP5 (Gamma-tubulin complex component 5, UniProt Q96RT8)
4. MYO10 (Unconventional myosin-X, UniProt Q9HD67)
5. FBXW11 (F-box/WD repeat-containing protein 11, UniProt Q9UKB1)
6. NUDC (Nuclear migration protein nudC, UniProt Q9Y266)

Evidence: machine learning method evidence used in automatic assertion (ECO:0008004)